Protein families (COGs) of one pathway or functional system:

- AroGA (COG2876): 3-deoxy-D-arabino-heptulosonate 7-phosphate (DAHP) synthase; EC 2.5.1.54. Reaction: D-erythrose 4-phosphate + phosphoenolpyruvate + H2O = 7-phospho-2-dehydro-3-deoxy-D-arabino-heptonate + phosphate. Category: Amino acid transport and metabolism. Found in 925 of 2296 genomes (most in Bacteroidota 189, Clostridia 141, Bacilli 115, Cyanobacteriota 64). PDB 5J6F
- AroG1 (COG0722): 3-deoxy-D-arabino-heptulosonate 7-phosphate (DAHP) synthase; EC 2.5.1.54. Reaction: D-erythrose 4-phosphate + phosphoenolpyruvate + H2O = 7-phospho-2-dehydro-3-deoxy-D-arabino-heptonate + phosphate. Category: Amino acid transport and metabolism. Found in 769 of 2296 genomes (most in Gammaproteobacteria 304, Betaproteobacteria 151, Actinomycetota 76, Cyanobacteriota 45). PDB 6U8J
- AroG2 (COG3200): 3-deoxy-D-arabino-heptulosonate 7-phosphate (DAHP) synthase; EC 2.5.1.54. Reaction: D-erythrose 4-phosphate + phosphoenolpyruvate + H2O = 7-phospho-2-dehydro-3-deoxy-D-arabino-heptonate + phosphate. Category: Amino acid transport and metabolism. Found in 628 of 2296 genomes (most in Alphaproteobacteria 275, Actinomycetota 219, Gammaproteobacteria 72, Campylobacterota 17). PDB 6BMC
- AroB (COG0337): 3-dehydroquinate synthetase; EC 4.2.3.4. Reaction: 7-phospho-2-dehydro-3-deoxy-D-arabino-heptonate = 3-dehydroquinate + phosphate. Category: Amino acid transport and metabolism. Found in 1923 of 2296 genomes (most in Gammaproteobacteria 328, Alphaproteobacteria 272, Actinomycetota 249, Bacteroidota 190). PDB 3ZOK
- AroD (COG0710): 3-dehydroquinate dehydratase; EC 4.2.1.10. Reaction: 3-dehydroquinate = 3-dehydroshikimate + H2O. Category: Amino acid transport and metabolism. Found in 502 of 2296 genomes (most in Euryarchaeota 101, Bacilli 66, Planctomycetota 43, Clostridia 42). PDB 1GQN
- AroQ (COG0757): 3-dehydroquinate dehydratase; EC 4.2.1.10. Reaction: 3-dehydroquinate = 3-dehydroshikimate + H2O. Category: Amino acid transport and metabolism. Found in 1620 of 2296 genomes (most in Gammaproteobacteria 316, Alphaproteobacteria 274, Actinomycetota 213, Bacteroidota 189). PDB 1D0I
- AroE (COG0169): Shikimate 5-dehydrogenase; EC 1.1.1.25. Reaction: shikimate + NADP(+) = 3-dehydroshikimate + NADPH + H(+). Category: Amino acid transport and metabolism. Found in 2090 of 2296 genomes (most in Gammaproteobacteria 324, Alphaproteobacteria 276, Actinomycetota 250, Bacteroidota 189). PDB 1NPD
- AroK (COG0703): Shikimate kinase; EC 2.7.1.71. Reaction: shikimate + ATP = 3-phosphoshikimate + ADP + H(+). Category: Amino acid transport and metabolism. Found in 1964 of 2296 genomes (most in Gammaproteobacteria 330, Alphaproteobacteria 280, Actinomycetota 251, Bacteroidota 190). PDB 1E6C
- AroK2 (COG1685): Archaeal shikimate kinase; EC 2.7.1.71. Reaction: shikimate + ATP = 3-phosphoshikimate + ADP + H(+). Category: Amino acid transport and metabolism. Found in 142 of 2296 genomes (most in Euryarchaeota 91, Crenarchaeota 19, Thermoplasmatota 16, Nitrososphaerota 13)
- AroA (COG0128): 5-enolpyruvylshikimate-3-phosphate synthase; EC 2.5.1.19. Reaction: 3-phosphoshikimate + phosphoenolpyruvate = 5-O-(1-carboxyvinyl)-3-phosphoshikimate + phosphate. Category: Amino acid transport and metabolism. Found in 2084 of 2296 genomes (most in Gammaproteobacteria 323, Alphaproteobacteria 281, Actinomycetota 249, Bacteroidota 190). PDB 4N3P
- AroC (COG0082): Chorismate synthase; EC 4.2.3.5. Reaction: 5-O-(1-carboxyvinyl)-3-phosphoshikimate = chorismate + phosphate. Category: Amino acid transport and metabolism. Found in 2070 of 2296 genomes (most in Gammaproteobacteria 323, Alphaproteobacteria 274, Actinomycetota 247, Bacteroidota 189). PDB 1Q1L
- PheA (COG1605): Chorismate mutase; EC 5.4.99.5. Reaction: chorismate = prephenate. Category: Amino acid transport and metabolism. Found in 1871 of 2296 genomes (most in Gammaproteobacteria 320, Alphaproteobacteria 275, Actinomycetota 221, Bacteroidota 190). PDB 1ECM
- AroH (COG4401): Chorismate mutase AroH; EC 5.4.99.5. Reaction: chorismate = prephenate. Category: Amino acid transport and metabolism. Found in 346 of 2296 genomes (most in Cyanobacteriota 73, Bacilli 67, Clostridia 62, Actinomycetota 59). PDB 1COM
- PheA2 (COG0077): Prephenate dehydratase; EC 4.2.1.51. Reaction: prephenate + H(+) = 3-phenylpyruvate + CO2 + H2O. Category: Amino acid transport and metabolism. Found in 1944 of 2296 genomes (most in Gammaproteobacteria 307, Alphaproteobacteria 270, Actinomycetota 238, Bacteroidota 165). PMID:19776011;20863139. PDB 1PHZ
- TyrA (COG0287): Prephenate dehydrogenase; EC 1.3.1.12. Reaction: prephenate + NAD(+) = 3-(4-hydroxyphenyl)pyruvate + CO2 + NADH. Category: Amino acid transport and metabolism. Found in 1926 of 2296 genomes (most in Gammaproteobacteria 295, Alphaproteobacteria 265, Actinomycetota 238, Betaproteobacteria 161). PDB 2F1K
- TrpE (COG0147): Anthranilate/para-aminobenzoate synthases component I; EC 2.6.1.85. Reaction: chorismate + L-glutamine = 4-amino-4-deoxychorismate + L-glutamate. Category: Amino acid transport and metabolism. Found in 1952 of 2296 genomes (most in Gammaproteobacteria 325, Alphaproteobacteria 275, Actinomycetota 228, Bacteroidota 185). PDB 1I1Q
- PabA (COG0512): Anthranilate/para-aminobenzoate synthase component II (glutamine amidotransferase); EC 2.6.1.85. Reaction: chorismate + L-glutamine = 4-amino-4-deoxychorismate + L-glutamate. Category: Amino acid transport and metabolism. Found in 1937 of 2296 genomes (most in Gammaproteobacteria 320, Alphaproteobacteria 272, Actinomycetota 228, Bacteroidota 184). PDB 1I1Q
- TrpD (COG0547): Anthranilate phosphoribosyltransferase glycosyltransferase domain; EC 2.4.2.18. Reaction: N-(5-phospho-beta-D-ribosyl)anthranilate + diphosphate = 5-phospho-alpha-D-ribose 1-diphosphate + anthranilate. Category: Amino acid transport and metabolism. Found in 1876 of 2296 genomes (most in Gammaproteobacteria 301, Alphaproteobacteria 273, Actinomycetota 227, Bacteroidota 165). PDB 1KGZ
- TrpF (COG0135): Phosphoribosylanthranilate isomerase; EC 5.3.1.24. Reaction: N-(5-phospho-beta-D-ribosyl)anthranilate = 1-(2-carboxyphenylamino)-1-deoxy-D-ribulose 5-phosphate. Category: Amino acid transport and metabolism. Found in 1708 of 2296 genomes (most in Gammaproteobacteria 309, Alphaproteobacteria 274, Bacteroidota 164, Betaproteobacteria 158). PDB 1DL3
- TrpC (COG0134): Indole-3-glycerol phosphate synthase; EC 4.1.1.48. Reaction: 1-(2-carboxyphenylamino)-1-deoxy-D-ribulose 5-phosphate + H(+) = (1S,2R)-1-C-(indol-3-yl)glycerol 3-phosphate + CO2 + H2O. Category: Amino acid transport and metabolism. Found in 1881 of 2296 genomes (most in Gammaproteobacteria 312, Alphaproteobacteria 268, Actinomycetota 232, Bacteroidota 165). PDB 6BMA
- TrpA (COG0159): Tryptophan synthase alpha chain; EC 4.2.1.20. Reaction: (1S,2R)-1-C-(indol-3-yl)glycerol 3-phosphate + L-serine = D-glyceraldehyde 3-phosphate + L-tryptophan + H2O. Category: Amino acid transport and metabolism. Found in 1893 of 2296 genomes (most in Gammaproteobacteria 311, Alphaproteobacteria 272, Actinomycetota 228, Bacteroidota 163). PDB 6HUL
- TrpB (COG0133): Tryptophan synthase beta chain; EC 4.2.1.20. Reaction: (1S,2R)-1-C-(indol-3-yl)glycerol 3-phosphate + L-serine = D-glyceraldehyde 3-phosphate + L-tryptophan + H2O. Category: Amino acid transport and metabolism. Found in 1895 of 2296 genomes (most in Gammaproteobacteria 314, Alphaproteobacteria 272, Actinomycetota 231, Bacteroidota 166). PDB 2DH5
- TrpB2 (COG1350): Predicted alternative tryptophan synthase beta-subunit (paralog of TrpB); EC 4.2.1.20. Reaction: (1S,2R)-1-C-(indol-3-yl)glycerol 3-phosphate + L-serine = D-glyceraldehyde 3-phosphate + L-tryptophan + H2O. Category: Amino acid transport and metabolism. Found in 434 of 2296 genomes (most in Actinomycetota 61, Clostridia 57, Thermodesulfobacteriota 36, Bacteroidota 35). PDB 6HUL

These groups make up the pathway or system: Aromatic amino acid biosynthesis.
